Lipid IV(A) biosynthesis in Aliiglaciecola lipolytica E3

Class: Glycolipid biosynthesis. Proteins placed by automatic annotation (unreviewed entries).

Sub-pathway: lipid IV(A) from (3R)-3-hydroxytetradecanoyl-[acyl-carrier-protein] and UDP-N-acetyl-alpha-D-glucosamine
Step 1 of 6: acyl-[acyl-carrier-protein]--UDP-N-acetylglucosamine O-acyltransferase (EC 2.3.1.129). Genes: lpxA (GLIP_1735, K6YCM3)
  a (3R)-hydroxyacyl-[ACP] + UDP-N-acetyl-alpha-D-glucosamine = a UDP-3-O-[(3R)-3-hydroxyacyl]-N-acetyl-alpha-D-glucosamine + holo-[ACP] [RHEA:67812]
Step 2 of 6: UDP-3-O-acyl-N-acetylglucosamine deacetylase (EC 3.5.1.108). Genes: lpxC (GLIP_2972, K6YG27)
  a UDP-3-O-[(3R)-3-hydroxyacyl]-N-acetyl-alpha-D-glucosamine + H2O = a UDP-3-O-[(3R)-3-hydroxyacyl]-alpha-D-glucosamine + acetate [RHEA:67816]
Step 4 of 6: UDP-2,3-diacylglucosamine diphosphatase (EC 3.6.1.54). Genes: lpxH (GLIP_0740, K6XNZ5)
  UDP-2-N,3-O-bis[(3R)-3-hydroxytetradecanoyl]-alpha-D-glucosamine + H2O = 2-N,3-O-bis[(3R)-3-hydroxytetradecanoyl]-alpha-D-glucosaminyl 1-phosphate + UMP + 2 H(+) [RHEA:25213]
Step 6 of 6: tetraacyldisaccharide 4'-kinase (EC 2.7.1.130). Genes: lpxK (GLIP_2011, K6X1V2)
  a lipid A disaccharide + ATP = a lipid IVA + ADP + H(+) [RHEA:67840]
